# Citrate cycle (TCA cycle) - Haliaeetus albicilla (white-tailed eagle)
KEGG pathway hald00020
Organism: Haliaeetus albicilla (white-tailed eagle) (Eukaryotes > Animals > Birds > Accipitriformes)
Projected from a reference pathway through KEGG orthologs, so not all of it need apply to this organism.
Class: Metabolism > Carbohydrate metabolism

The citrate cycle (TCA cycle, Krebs cycle) is an important aerobic pathway for the final steps of the oxidation of carbohydrates and fatty acids. The cycle starts with acetyl-CoA, the activated form of acetate, derived from glycolysis and pyruvate oxidation for carbohydrates and from beta oxidation of fatty acids. The two-carbon acetyl group in acetyl-CoA is transferred to the four-carbon compound of oxaloacetate to form the six-carbon compound of citrate. In a series of reactions two carbons in citrate are oxidized to CO2 and the reaction pathway supplies NADH for use in the oxidative phosphorylation and other metabolic processes. The pathway also supplies important precursor metabolites including 2-oxoglutarate. At the end of the cycle the remaining four-carbon part is transformed back to oxaloacetate. According to the genome sequence data, many organisms seem to lack genes for the full cycle, but contain genes for specific segments.

Citrate cycle, second carbon oxidation, 2-oxoglutarate => oxaloacetate (module M00011, complete in this genome):
1) 2-Oxoglutarate + Enzyme N6-(lipoyl)lysine => [Dihydrolipoyllysine-residue succinyltransferase] S-succinyldihydrolipoyllysine. 2-Oxoglutarate + Thiamin diphosphate <=> 3-Carboxy-1-hydroxypropyl-ThPP + CO2 (R00621, EC 1.2.4.2). Catalysed by 2-oxoglutarate dehydrogenase E1 component: OGDH (104317165), OGDHL (104323326). Then: 3-Carboxy-1-hydroxypropyl-ThPP + Enzyme N6-(lipoyl)lysine <=> [Dihydrolipoyllysine-residue succinyltransferase] S-succinyldihydrolipoyllysine + Thiamin diphosphate (R03316, EC 1.2.4.2). Catalysed by 2-oxoglutarate dehydrogenase E1 component: OGDH, OGDHL. Alternatively: 2-Oxoglutarate + Enzyme N6-(lipoyl)lysine <=> [Dihydrolipoyllysine-residue succinyltransferase] S-succinyldihydrolipoyllysine + CO2 (R01700, EC 1.2.4.2). Catalysed by 2-oxoglutarate dehydrogenase E1 component: OGDH, OGDHL.
2) [Dihydrolipoyllysine-residue succinyltransferase] S-succinyldihydrolipoyllysine <=> Succinyl-CoA + Enzyme N6-(dihydrolipoyl)lysine. Succinyl-CoA + Enzyme N6-(dihydrolipoyl)lysine <=> CoA + [Dihydrolipoyllysine-residue succinyltransferase] S-succinyldihydrolipoyllysine (R02570, EC 2.3.1.61). Catalysed by 2-oxoglutarate dehydrogenase E2 component (dihydrolipoamide succinyltransferase): DLST (104319812).
3) Enzyme N6-(dihydrolipoyl)lysine <=> Enzyme N6-(lipoyl)lysine. Enzyme N6-(dihydrolipoyl)lysine + NAD+ <=> Enzyme N6-(lipoyl)lysine + NADH + H+ (R07618, EC 1.8.1.4). Catalysed by dihydrolipoyl dehydrogenase: DLD (104310938).
4) Succinyl-CoA <=> Succinate. GTP + Succinate + CoA <=> GDP + Orthophosphate + Succinyl-CoA (R00432, EC 6.2.1.4). Catalysed by succinyl-CoA synthetase alpha subunit: SUCLG1 (104316093); succinyl-CoA synthetase beta subunit: SUCLA2 (104311107), SUCLG2 (104314287). Alternatively: ITP + Succinate + CoA <=> IDP + Orthophosphate + Succinyl-CoA (R00727, EC 6.2.1.4). Catalysed by succinyl-CoA synthetase alpha subunit: SUCLG1; succinyl-CoA synthetase beta subunit: SUCLA2, SUCLG2.
5) Succinate <=> Fumarate. Quinone + Succinate <=> Hydroquinone + Fumarate (R02164, EC 1.3.5.1). Catalysed by succinate dehydrogenase (ubiquinone) flavoprotein subunit: SDHA (104310943); succinate dehydrogenase (ubiquinone) iron-sulfur subunit: SDHB (104311618); succinate dehydrogenase (ubiquinone) cytochrome b560 subunit: SDHC (104319806); succinate dehydrogenase (ubiquinone) membrane anchor subunit: SDHD (104312848).
6) Fumarate <=> (S)-Malate. (S)-Malate <=> Fumarate + H2O (R01082, EC 4.2.1.2). Catalysed by fumarate hydratase, class II: FH (104318473).
7) (S)-Malate <=> Oxaloacetate. (S)-Malate + NAD+ <=> Oxaloacetate + NADH + H+ (R00342, EC 1.1.1.37). Catalysed by malate dehydrogenase: MDH1 (104311560); malate dehydrogenase: MDH2 (104311313).

Pyruvate oxidation, pyruvate => acetyl-CoA (module M00307, complete in this genome):
1) Pyruvate + Thiamin diphosphate => 2-(alpha-Hydroxyethyl)thiamine diphosphate. Pyruvate + Thiamin diphosphate <=> 2-(alpha-Hydroxyethyl)thiamine diphosphate + CO2 (R00014, EC 1.2.4.1). Catalysed by pyruvate dehydrogenase E1 component subunit alpha: PDHA1 (104321387); pyruvate dehydrogenase E1 component subunit beta: PDHB (104318632).
2) 2-(alpha-Hydroxyethyl)thiamine diphosphate + Enzyme N6-(lipoyl)lysine <=> [Dihydrolipoyllysine-residue acetyltransferase] S-acetyldihydrolipoyllysine + Thiamin diphosphate (R03270, EC 1.2.4.1). Catalysed by pyruvate dehydrogenase E1 component subunit alpha: PDHA1; pyruvate dehydrogenase E1 component subunit beta: PDHB.
3) [Dihydrolipoyllysine-residue acetyltransferase] S-acetyldihydrolipoyllysine <=> Acetyl-CoA + Enzyme N6-(dihydrolipoyl)lysine. Acetyl-CoA + Enzyme N6-(dihydrolipoyl)lysine <=> CoA + [Dihydrolipoyllysine-residue acetyltransferase] S-acetyldihydrolipoyllysine (R02569, EC 2.3.1.12). Catalysed by pyruvate dehydrogenase E2 component (dihydrolipoyllysine-residue acetyltransferase): DLAT (104318397).
- Alternative to steps 1-3: Pyruvate => Acetyl-CoA. Pyruvate + CoA + NAD+ <=> Acetyl-CoA + CO2 + NADH + H+ (R00209, EC 1.2.1.104). Catalysed by pyruvate dehydrogenase E1 component subunit alpha: PDHA1; pyruvate dehydrogenase E1 component subunit beta: PDHB; dihydrolipoyl dehydrogenase: DLD; pyruvate dehydrogenase E2 component (dihydrolipoyllysine-residue acetyltransferase): DLAT.
4) Enzyme N6-(dihydrolipoyl)lysine <=> Enzyme N6-(lipoyl)lysine. Reaction R07618 (DLD), as in step 3 of module M00011.

Citrate cycle (TCA cycle, Krebs cycle) (module M00009, partly present):
1) Acetyl-CoA + Oxaloacetate <=> Citrate. Reaction R00351. No gene is listed for this step.
2) Citrate <=> Isocitrate. Citrate <=> cis-Aconitate + H2O (R01325, EC 4.2.1.3). Catalysed by aconitate hydratase: ACO2 (104322192), ACO1 (104324684). Then: Isocitrate <=> cis-Aconitate + H2O (R01900, EC 4.2.1.3). Catalysed by aconitate hydratase: ACO2, ACO1. Alternatively: Citrate <=> Isocitrate (R01324, EC 4.2.1.3). Catalysed by aconitate hydratase: ACO2, ACO1.
3) Isocitrate => 2-Oxoglutarate. Isocitrate + NADP+ <=> Oxalosuccinate + NADPH + H+ (R01899, EC 1.1.1.42). Catalysed by isocitrate dehydrogenase: IDH1 (104311850). Then: Oxalosuccinate <=> 2-Oxoglutarate + CO2 (R00268, EC 1.1.1.42). Catalysed by isocitrate dehydrogenase: IDH1. Alternatively: Isocitrate + NADP+ <=> 2-Oxoglutarate + CO2 + NADPH + H+ (R00267, EC 1.1.1.42). Catalysed by isocitrate dehydrogenase: IDH1. Alternatively: Isocitrate + NAD+ <=> 2-Oxoglutarate + CO2 + NADH + H+ (R00709, EC 1.1.1.41). Catalysed by isocitrate dehydrogenase (NAD+): IDH3A (104320850), IDH3B (104323588).
4) 2-Oxoglutarate + Enzyme N6-(lipoyl)lysine => [Dihydrolipoyllysine-residue succinyltransferase] S-succinyldihydrolipoyllysine. Reaction R00621 (OGDH, OGDHL), as in step 1 of module M00011. Then: Reaction R03316 (OGDH, OGDHL), as in step 1 of module M00011. Alternatively: Reaction R01700 (OGDH, OGDHL), as in step 1 of module M00011.
5) [Dihydrolipoyllysine-residue succinyltransferase] S-succinyldihydrolipoyllysine <=> Succinyl-CoA + Enzyme N6-(dihydrolipoyl)lysine. Reaction R02570 (DLST), as in step 2 of module M00011.
6) Enzyme N6-(dihydrolipoyl)lysine <=> Enzyme N6-(lipoyl)lysine. Reaction R07618 (DLD), as in step 3 of module M00011.
7) Succinyl-CoA <=> Succinate. Reaction R00432 (SUCLG1, SUCLA2, SUCLG2), as in step 4 of module M00011. Alternatively: Reaction R00727 (SUCLG1, SUCLA2, SUCLG2), as in step 4 of module M00011.
8) Succinate <=> Fumarate. Reaction R02164 (SDHA, SDHB, SDHC, SDHD), as in step 5 of module M00011.
9) Fumarate <=> (S)-Malate. Reaction R01082 (FH), as in step 6 of module M00011.
10) (S)-Malate <=> Oxaloacetate. Reaction R00342 (MDH1, MDH2), as in step 7 of module M00011.

Further reactions:
- Acetyl-CoA + Oxaloacetate <=> Citrate. ATP + Citrate + CoA <=> ADP + Orthophosphate + Acetyl-CoA + Oxaloacetate (R00352, EC 2.3.3.8). Catalysed by ATP citrate (pro-S)-lyase: ACLY (104310673).
- Oxaloacetate => Phosphoenolpyruvate. GTP + Oxaloacetate <=> GDP + Phosphoenolpyruvate + CO2 (R00431, EC 4.1.1.32). Catalysed by phosphoenolpyruvate carboxykinase (GTP): PCK1 (104313114).
- Oxaloacetate => Phosphoenolpyruvate. ITP + Oxaloacetate <=> IDP + Phosphoenolpyruvate + CO2 (R00726, EC 4.1.1.32). Catalysed by phosphoenolpyruvate carboxykinase (GTP): PCK1.

Compounds on the reference map, across all species:
Pyruvate; Acetyl-CoA; 2-Oxoglutarate; Oxaloacetate; Succinate; Thiamin diphosphate; Phosphoenolpyruvate; Succinyl-CoA; Fumarate; (S)-Malate; Citrate; Isocitrate; cis-Aconitate; 2-(alpha-Hydroxyethyl)thiamine diphosphate; Oxalosuccinate; 3-Carboxy-1-hydroxypropyl-ThPP; Enzyme N6-(lipoyl)lysine; Enzyme N6-(dihydrolipoyl)lysine; [Dihydrolipoyllysine-residue succinyltransferase] S-succinyldihydrolipoyllysine; [Dihydrolipoyllysine-residue acetyltransferase] S-acetyldihydrolipoyllysine

Modules complete in this genome:
- Citrate cycle, second carbon oxidation, 2-oxoglutarate => oxaloacetate (M00011)
- Gluconeogenesis, oxaloacetate => fructose-6P (M00003)
- Pyruvate oxidation, pyruvate => acetyl-CoA (M00307)

Related pathways:
- Glycolysis / Gluconeogenesis; Ascorbate and aldarate metabolism; Fatty acid biosynthesis; Fatty acid elongation; Fatty acid degradation; Oxidative phosphorylation; Arginine biosynthesis; Alanine, aspartate and glutamate metabolism; Valine, leucine and isoleucine degradation; Tyrosine metabolism; D-Amino acid metabolism; Glyoxylate and dicarboxylate metabolism
